# Aminobenzoate degradation - Advenella mimigardefordensis
KEGG pathway amim00627
Organism: Advenella mimigardefordensis (Prokaryotes > Bacteria > Betaproteobacteria > Advenella)
Derived from the reference map by orthology, which does not show that the pathway is active here.
Class: Metabolism > Xenobiotics biodegradation and metabolism

Reactions:
- Anthranilate => Anthraniloyl-CoA. ATP + Anthranilate + CoA <=> AMP + Diphosphate + Anthraniloyl-CoA (R00982, EC 6.2.1.32). Catalysed by 2-aminobenzoate-CoA ligase: MIM_c32150.
- Anthraniloyl-CoA => 2-Amino-5-oxocyclohex-1-enecarbonyl-CoA. Anthraniloyl-CoA + Oxygen + 2 NADH + 2 H+ <=> 2-Amino-5-oxocyclohex-1-enecarbonyl-CoA + H2O + 2 NAD+ (R03998, EC 1.14.13.40). Catalysed by anthraniloyl-CoA monooxygenase: MIM_c32190.
- Anthraniloyl-CoA => 2-Amino-5-oxocyclohex-1-enecarbonyl-CoA. Anthraniloyl-CoA + Oxygen + 2 NADPH + 2 H+ <=> 2-Amino-5-oxocyclohex-1-enecarbonyl-CoA + H2O + 2 NADP+ (R03999, EC 1.14.13.40). Catalysed by anthraniloyl-CoA monooxygenase: MIM_c32190.
- Benzoate => Benzoyl-CoA. ATP + Benzoate + CoA <=> AMP + Diphosphate + Benzoyl-CoA (R01422, EC 6.2.1.25). Catalysed by benzoate-CoA ligase: MIM_c27210.
- Phenol => 4-Hydroxybenzoate. 4-Hydroxybenzoate <=> Phenol + CO2 (R01238, EC 4.1.1.61). Catalysed by flavin prenyltransferase: MIM_c05250.
- Benzamide => Benzoate. Benzamide + H2O <=> Benzoate + Ammonia (R05590, EC 3.5.1.4). Catalysed by amidase: MIM_c34170.
- 2-Pyrone-4,6-dicarboxylate => (1E)-4-Oxobut-1-ene-1,2,4-tricarboxylate. 2-Pyrone-4,6-dicarboxylate + H2O <=> (1E)-4-Oxobut-1-ene-1,2,4-tricarboxylate (R04277, EC 3.1.1.57). Catalysed by 2-pyrone-4,6-dicarboxylate lactonase: MIM_c34700, MIM_c16210.

Compounds on the reference map, across all species:
Catechol; Anthranilate; Phenol; 4-Hydroxybenzoate; Benzoate; 2,3-Dihydroxybenzoate; 3,4-Dihydroxybenzoate; Benzaldehyde; Aniline; p-Benzoquinone; Benzoyl-CoA; Hydroquinone; 4-Aminobenzoate; 3-Hydroxyanthranilate; 4-Hydroxybenzaldehyde; 4-Hydroxy-3-methoxy-benzaldehyde; 4-Nitrophenol; Crotonoyl-CoA; 1,2,3-Trihydroxybenzene; (S)-3-Hydroxybutanoyl-CoA; Gallate; o-Methoxyphenol; (R)-Mandelate; (S)-Mandelate; 2-Aminophenol; alpha-Oxo-benzeneacetic acid; Phloroglucinol; 2-Maleylacetate; 4-Nitrocatechol; Anthraniloyl-CoA; 4-Hydroxyaniline; Hydroxylaminobenzene; Phenolic phosphate; Benzene-1,2,4-triol; 4-Hydroxybenzoyl-CoA; (S)-4-Hydroxymandelate; 4-Nitrophenyl phosphate; 4-Hydroxyphenylglyoxylate; 2-Pyrone-4,6-dicarboxylate; 2-Aminomuconate semialdehyde; (1E)-4-Oxobut-1-ene-1,2,4-tricarboxylate; 4-Carboxy-2-hydroxymuconate semialdehyde; 2-Amino-5-oxocyclohex-1-enecarbonyl-CoA; 3-O-Methylgallate; Benzoyl phosphate; Vanillyl alcohol; 4-Aminobenzenesulfonate; Terephthalate; Parathion; Aminoparathion; Paraoxon; Diethylthiophosphoric acid; Diethylphosphoric acid; Vanillate; 4-Carboxy-4'-sulfoazobenzene; 4-Sulfocatechol; 3-Sulfomuconate; 4-Sulfolactone; Dihydrophloroglucinol; Nitrobenzene; Nitrosobenzene; 2-Hydroxy-1,4-benzoquinone; (R)-Mandelamide; 1,4-Cyclohexanedione; Benzonitrile; Benzamide; Syringic acid; 3-Nitrophenol; 3-Hydroxyaminophenol; Aminohydroquinone; Phenylboronic acid; o-Nitrobenzoate; o-Hydroxylaminobenzoate; Cyclopropanecarboxylate; Cyclopropanecarboxyl-CoA; 3-Hydroxy-5-oxohexanoate; 3-Hydroxy-5-oxohexanoyl-CoA; Thiobenzamide; Thiobenzamide S-oxide; Thiobenzamide S,S-dioxide; 5-Carboxyvanillic acid; 4-Carboxy-2-hydroxy-6-methoxy-6-oxohexa-2,4-dienoate; 5,5'-Dehydrodivanillate; 2,2',3-Trihydroxy-3'-methoxy-5,5'-dicarboxybiphenyl; 4-[2-(5-Carboxy-2-hydroxy-3-methoxyphenyl)-2-oxoethylidene]-2-hydroxy-2-pentenedioate; 4-Aminocatechol

Related pathways:
- Benzoate degradation; Tryptophan metabolism
